Porphyrin and chlorophyll metabolism in unclassified Muribaculaceae (metagenomic species pangenome msp_1560)
Subsystem of Gut microbiome atlas model msp_1560, a genome-scale metabolic model of unclassified Muribaculaceae (metagenomic species pangenome msp_1560). It holds 17 reactions.
The model file names no subsystems; reactions are grouped by the subsystem or pathway that their identifiers have in BiGG, VMH, KEGG or MetaCyc, so a group may be only a fragment of its pathway.

1. 5-Aminolevulinate hydro-lyase(adding 5-aminolevulinate and (rxn00029), EC 4.2.1.24
   2 5-Aminolevulinate → 2 H2O + H+ + Porphobilinogen  (cytosol)

2. Porphobilinogen ammonia-lyase (polymerizing) (rxn00060), EC 2.5.1.61, 4.3.1.8
   H2O + 4 Porphobilinogen → 4 NH3 + Hydroxymethylbilane  (cytosol)

3. Hydroxymethylbilane hydro-lyase(cyclizing) (rxn02264), EC 4.2.1.75
   Hydroxymethylbilane ⇌ H2O + UroporphyrinogenIII  (cytosol)

4. Protoporphyrin ferro-lyase (rxn00224), EC 4.99.1.1
   Protoporphyrin + Fe2+ → Heme + 2 H+  (cytosol)

5. (S)-4-Amino-5-oxopentanoate 4,5-aminomutase (rxn01629), EC 5.4.3.8
   5-Aminolevulinate ⇌ L-Glutamate1-semialdehyde  (cytosol)

6. L-glutamate-semialdehyde: NADP+ (rxn06591), EC 1.2.1.70
   NADPH + H+ + L-Glutamyl-tRNA-Glu ⇌ NADP + L-Glutamate1-semialdehyde + tRNA-Glu  (cytosol)

7. L-Glutamate:tRNA(Glu) ligase (AMP-forming) (rxn06937), EC 6.1.1.17, 6.1.1.24
   ATP + L-Glutamate + H+ + tRNA-Glu → PPi + AMP + L-Glutamyl-tRNA-Glu  (cytosol)

8. Nicotinate-nucleotide:dimethylbenzimidazole (rxn02897), EC 2.4.2.21
   Nicotinate ribonucleotide + Dimethylbenzimidazole ⇌ H+ + Niacin + alpha-Ribazole 5'-phosphate  (cytosol)

9. Adenosyl cobinamide kinase (rxn03536), EC 2.7.1.156
   ADP + H+ + Adenosyl cobinamide phosphate → ATP + Adenosyl cobinamide  (cytosol)

10. Adenosyl cobinamide phosphate guanyltransferase (rxn03537), EC 2.7.7.62
   GTP + H+ + Adenosyl cobinamide phosphate ⇌ PPi + Adenosylcobinamide-GDP  (cytosol)

11. Adenosylcobalamin 5'-phosphate synthase (rxn03538), EC 2.7.8.26
   alpha-Ribazole + Adenosylcobinamide-GDP ⇌ GMP + Calomide  (cytosol)

12. adenosylcobyric acid synthase (glutamine-hydrolysing) (rxn03540), EC 6.3.5.10
   4 H2O + 4 ATP + 4 L-Glutamine + Adenosyl cobyrinate diamide ⇌ 4 ADP + 4 Phosphate + 4 L-Glutamate + 4 H+ + Adenosylcobyric acid  (cytosol)

13. rxn06887, EC 6.3.5.9
   2 H2O + 2 ATP + 2 L-Glutamine + Hydrogenobyrinate ⇌ 2 ADP + 2 Phosphate + 2 L-Glutamate + 2 H+ + Hydrogenobyrinate diamide  (cytosol)

14. rxn06979, EC 6.3.1.-
   2 H2O + 2 ATP + 2 L-Glutamine + Cobyrinate ⇌ 2 ADP + 2 Phosphate + 2 L-Glutamate + 2 H+ + Cob(II)yrinate diamide  (cytosol)

15. L-threonine-O-3-phosphate carboxy-lyase (rxn04385), EC 4.1.1.81
   H+ + L-Threonine phosphate → CO2 + (R)-1-Aminopropan-2-yl phosphate  (cytosol)

16. rxn04413, EC 2.7.1.156
   GDP + H+ + Adenosyl cobinamide phosphate → GTP + Adenosyl cobinamide  (cytosol)

17. coproporphyrinogen-III:S-adenosyl-L-methionine (rxn04704), EC 1.3.99.22
   2 S-Adenosyl-L-methionine + CoproporphyrinogenIII ⇌ 2 CO2 + 2 L-Methionine + ProtoporphyrinogenIX + 2 5'-Deoxyadenosine  (cytosol)